Pyridoxal 5'-phosphate salvage in Komagataeibacter rhaeticus

Class: Cofactor metabolism. Proteins placed by automatic annotation (unreviewed entries).

Sub-pathway: pyridoxal 5'-phosphate from pyridoxine 5'-phosphate
Step 1 of 1: pyridoxal 5'-phosphate synthase (EC 1.4.3.5). Genes: pdxH (GWK63_08750, A0A181CB58)
  pyridoxine 5'-phosphate + O2 = pyridoxal 5'-phosphate + H2O2 [RHEA:15149]
  pyridoxamine 5'-phosphate + O2 + H2O = pyridoxal 5'-phosphate + H2O2 + NH4(+) [RHEA:15817]
